Fatty acids biosynthesis in Agarilytica rhodophyticola 017

Genome GCF_002157225.2 (Gammaproteobacteria); 14 of 15 orthologous groups present.

- AccA, Acetyl-CoA carboxylase alpha subunit (COG0825; EC 6.4.1.2): BVC89_RS10845 (WP_086931208.1, 318 aa)
  hydrogencarbonate + acetyl-CoA + ATP = malonyl-CoA + ADP + phosphate + H(+)
- AccB, Biotin carboxyl carrier protein (COG0511): BVC89_RS09405 (WP_086930950.1, 156 aa), BVC89_RS09820 (WP_086931024.1, 595 aa)
- AccC, Biotin carboxylase (COG0439; EC 6.3.4.14): BVC89_RS09400 (WP_086930949.1, 446 aa)
  N(6)-biotinyl-L-lysyl-[protein] + hydrogencarbonate + ATP = N(6)-carboxybiotinyl-L-lysyl-[protein] + ADP + phosphate + H(+)
- AccD, Acetyl-CoA carboxylase beta subunit (COG0777; EC 6.4.1.2): BVC89_RS11365 (WP_086931298.1, 292 aa)
  hydrogencarbonate + acetyl-CoA + ATP = malonyl-CoA + ADP + phosphate + H(+)
- FabD, Malonyl CoA-acyl carrier protein transacylase (COG0331; EC 2.3.1.39): BVC89_RS11535 (WP_086931331.1, 313 aa), BVC89_RS13345 (WP_086931659.1, 658 aa), BVC89_RS18385 (WP_086932595.1, 293 aa), BVC89_RS19465 (WP_086932797.1, 114 aa), BVC89_RS23950 (WP_216825037.1, 346 aa)
  holo-[ACP] + malonyl-CoA = malonyl-[ACP] + CoA
- FabH, 3-oxoacyl-[acyl-carrier-protein] synthase III (COG0332; EC 2.3.1.41;EC 2.3.1.180): BVC89_RS04520 (WP_086930053.1, 370 aa), BVC89_RS18370 (WP_086932592.1, 339 aa), BVC89_RS27905 (WP_086934359.1, 327 aa)
  a fatty acyl-[ACP] + malonyl-[ACP] + H(+) = a 3-oxoacyl-[ACP] + holo-[ACP] + CO2; malonyl-[ACP] + acetyl-CoA + H(+) = 3-oxobutanoyl-[ACP] + CO2 + CoA
- FabG, 3-oxoacyl-[acyl-carrier-protein] reductase (COG1028; EC 1.1.1.100): BVC89_RS00620 (WP_086929371.1, 253 aa), BVC89_RS00760 (WP_158657728.1, 250 aa), BVC89_RS01885 (WP_086929608.1, 240 aa), BVC89_RS01920 (WP_086929615.1, 262 aa), BVC89_RS02090 (WP_086929647.1, 445 aa), BVC89_RS04205 (WP_173780725.1, 254 aa), BVC89_RS06615 (WP_086930429.1, 250 aa), BVC89_RS08315 (WP_086930746.1, 253 aa), BVC89_RS09910 (WP_086931040.1, 252 aa), BVC89_RS09940 (WP_086931046.1, 240 aa), BVC89_RS11540 (WP_086931332.1, 247 aa), BVC89_RS11820 (WP_086931381.1, 255 aa), BVC89_RS13255 (WP_087684107.1, 6988 aa), BVC89_RS13350 (WP_087684108.1, 10451 aa), BVC89_RS13485 (WP_086931684.1, 264 aa), BVC89_RS13505 (WP_086931688.1, 244 aa), BVC89_RS14385 (WP_086931857.1, 240 aa), BVC89_RS14395 (WP_086931859.1, 203 aa), BVC89_RS14415 (WP_086931863.1, 273 aa), BVC89_RS18335 (WP_158658018.1, 244 aa), BVC89_RS18505 (WP_086932619.1, 254 aa), BVC89_RS18960 (WP_086932702.1, 265 aa), BVC89_RS19460 (WP_086932796.1, 2903 aa), BVC89_RS20975 (WP_086933076.1, 243 aa), BVC89_RS21240 (WP_086933128.1, 249 aa), BVC89_RS22495 (WP_086933359.1, 250 aa), BVC89_RS22555 (WP_086933370.1, 255 aa), BVC89_RS22995 (WP_086933454.1, 231 aa), BVC89_RS24785 (WP_086933784.1, 245 aa), BVC89_RS27195 (WP_216825198.1, 224 aa), BVC89_RS27340 (WP_086934256.1, 2297 aa), BVC89_RS30525 (WP_216825104.1, 154 aa), BVC89_RS30530 (WP_281260994.1, 61 aa), BVC89_RS30540 (WP_216825114.1, 98 aa)
  a (3R)-hydroxyacyl-[ACP] + NADP(+) = a 3-oxoacyl-[ACP] + NADPH + H(+)
- FabA, 3-hydroxymyristoyl/3-hydroxydecanoyl-[acyl carrier protein] dehydratase (COG0764; EC 4.2.1.59): BVC89_RS00775 (WP_086929400.1, 154 aa), BVC89_RS20410 (WP_086932970.1, 145 aa), BVC89_RS21135 (WP_086933108.1, 129 aa), BVC89_RS21210 (WP_086933123.1, 174 aa)
  a (3R)-hydroxyacyl-[ACP] = a (2E)-enoyl-[ACP] + H2O
- FabB, 3-oxoacyl-[acyl-carrier-protein] synthase (COG0304; EC 2.3.1.41): BVC89_RS00765 (WP_086929398.1, 417 aa), BVC89_RS00770 (WP_086929399.1, 386 aa), BVC89_RS06215 (WP_086930352.1, 372 aa), BVC89_RS08110 (WP_086930711.1, 361 aa), BVC89_RS11550 (WP_086931334.1, 411 aa), BVC89_RS14335 (WP_086931847.1, 355 aa), BVC89_RS17545 (WP_086932439.1, 614 aa), BVC89_RS18360 (WP_173780736.1, 405 aa), BVC89_RS20915 (WP_086933064.1, 398 aa), BVC89_RS20980 (WP_086933077.1, 411 aa), BVC89_RS21115 (WP_086933104.1, 409 aa), BVC89_RS21215 (WP_086933124.1, 404 aa)
  a fatty acyl-[ACP] + malonyl-[ACP] + H(+) = a 3-oxoacyl-[ACP] + holo-[ACP] + CO2
- PaaJ, Acetyl-CoA acetyltransferase (COG0183; EC 2.3.1.9): BVC89_RS04220 (WP_086930007.1, 395 aa), BVC89_RS17530 (WP_086932436.1, 392 aa), BVC89_RS22790 (WP_086933417.1, 393 aa)
  2 acetyl-CoA = acetoacetyl-CoA + CoA
- FadB, 3-hydroxyacyl-CoA dehydrogenase (COG1250; EC 1.1.1.35): BVC89_RS00975 (WP_086929438.1, 701 aa), BVC89_RS17535 (WP_086932437.1, 721 aa)
  a (3S)-3-hydroxyacyl-CoA + NAD(+) = a 3-oxoacyl-CoA + NADH + H(+)
- CaiD, Enoyl-CoA hydratase/carnithine racemase (COG1024; EC 4.2.1.17;EC 4.2.1.149): BVC89_RS00975 (WP_086929438.1, 701 aa), BVC89_RS05005 (WP_086930139.1, 253 aa), BVC89_RS14485 (WP_086931877.1, 281 aa), BVC89_RS17535 (WP_086932437.1, 721 aa), BVC89_RS21285 (WP_086933136.1, 264 aa), BVC89_RS22575 (WP_086933374.1, 260 aa), BVC89_RS22635 (WP_086933386.1, 258 aa), BVC89_RS22640 (WP_086933387.1, 370 aa)
  (1) a 4-saturated-(3S)-3-hydroxyacyl-CoA = a (3E)-enoyl-CoA + H2O. (2) a (3S)-3-hydroxyacyl-CoA = a (2E)-enoyl-CoA + H2O; (R)-carnitinyl-CoA = crotonobetainyl-CoA + H2O
- CaiA, Acyl-CoA dehydrogenase (COG1960; EC 1.3.99.-): BVC89_RS05870 (WP_086930290.1, 407 aa), BVC89_RS06475 (WP_086930403.1, 593 aa), BVC89_RS09345 (WP_086930938.1, 396 aa), BVC89_RS16595 (WP_086932265.1, 595 aa), BVC89_RS18355 (WP_086932590.1, 606 aa), BVC89_RS19795 (WP_086932858.1, 1257 aa), BVC89_RS22585 (WP_086933376.1, 389 aa), BVC89_RS22630 (WP_086933385.1, 390 aa), BVC89_RS23115 (WP_086933477.1, 602 aa), BVC89_RS23955 (WP_086933632.1, 395 aa)
- AcpP, Acyl carrier protein (COG0236): BVC89_RS00780 (WP_086929401.1, 93 aa), BVC89_RS00820 (WP_086929409.1, 83 aa), BVC89_RS11545 (WP_086931333.1, 78 aa), BVC89_RS13255 (WP_087684107.1, 6988 aa), BVC89_RS13350 (WP_087684108.1, 10451 aa), BVC89_RS13355 (WP_086931660.1, 1704 aa), BVC89_RS15020 (WP_086931976.1, 1173 aa), BVC89_RS18365 (WP_086932591.1, 76 aa), BVC89_RS19460 (WP_086932796.1, 2903 aa), BVC89_RS19795 (WP_086932858.1, 1257 aa), BVC89_RS20935 (WP_086933068.1, 88 aa), BVC89_RS20950 (WP_086933071.1, 92 aa), BVC89_RS27340 (WP_086934256.1, 2297 aa), BVC89_RS27500 (WP_086934286.1, 2171 aa)
Not found in this genome: FabI (COG0623)
